# Coenzyme metabolism > iron-sulfur cluster assembly machinery > mitochondrial ISC system > transfer phase > assembly factor (INDL)

Organism: Medicago truncatula
Source: MapMan bin assignment (PLAZA 5.0)

Genes assigned to this bin (1):
- Medtr1g070360

Identifier: 7.11.2.2.3
Parent bin: Coenzyme metabolism > iron-sulfur cluster assembly machinery > mitochondrial ISC system > transfer phase
